# Photosynthesis > photophosphorylation > photosystem I > PS-I complex > apoprotein component PsaA

Organism: Triticum aestivum
Source: MapMan bin assignment (PLAZA 5.0)

Genes assigned to this bin (7):
TraesCS1B03G0481000 TraesCS1B03G0481400 TraesCS3B03G0444800 TraesCS3B03G0444900 TraesCS5D03G0014800 TraesCS6B03G0549600 TraesCS6B03G0675800

Identifier: 1.1.4.2.1
Parent bin: Photosynthesis > photophosphorylation > photosystem I > PS-I complex
